Glyoxylate and dicarboxylate metabolism - Metamycoplasma alkalescens
KEGG pathway mala00630
Organism: Metamycoplasma alkalescens (Prokaryotes > Bacteria > Mycoplasmatota > Metamycoplasma)
The steps and any description are KEGG's general ones. This genome's genes are matched to them by orthology.
Class: Metabolism > Carbohydrate metabolism

Reactions
Glycine => L-Serine. 5,10-Methylenetetrahydrofolate + Glycine + H2O <=> Tetrahydrofolate + L-Serine (R00945, EC 2.1.2.1). Catalysed by glycine hydroxymethyltransferase: glyA (NCTC10135_01018).
Glycine => Ammonia. Glycine + Tetrahydrofolate + NAD+ <=> 5,10-Methylenetetrahydrofolate + Ammonia + CO2 + NADH + H+ (R01221, EC 1.4.1.27). Catalysed by dihydrolipoyl dehydrogenase: pdhD (NCTC10135_01319).
